# KEGG_UDP-GLUCOSE_4-EPIMERASE

Organism: Populus trichocarpa
Source: PlantGSEA

UDP-glucose 4-epimerase

Genes (2):
- Potri.001G090700
- Potri.003G140900
